L-serine biosynthesis in Reinekea forsetii

Class: Amino-acid biosynthesis. Proteins placed by automatic annotation (unreviewed entries).

Sub-pathway: L-serine from 3-phospho-D-glycerate
Step 1 of 3: phosphoglycerate dehydrogenase (EC 1.1.1.95); 2-oxoglutarate reductase (EC 1.1.1.399). Genes: REIFOR_00924 (A0A2K8KN28), REIFOR_00224 (A0A2K8KNB3)
  (2R)-3-phosphoglycerate + NAD(+) = 3-phosphooxypyruvate + NADH + H(+) [RHEA:12641]
  (R)-2-hydroxyglutarate + NAD(+) = 2-oxoglutarate + NADH + H(+) [RHEA:49612]
Step 2 of 3: phosphoserine transaminase (EC 2.6.1.52). Genes: REIFOR_00925 (A0A2K8KMK4)
  O-phospho-L-serine + 2-oxoglutarate = 3-phosphooxypyruvate + L-glutamate [RHEA:14329]
  4-(phosphooxy)-L-threonine + 2-oxoglutarate = (R)-3-hydroxy-2-oxo-4-phosphooxybutanoate + L-glutamate [RHEA:16573]
Step 3 of 3: phosphoserine phosphatase (EC 3.1.3.3). Genes: REIFOR_00870 (A0A2K8KMG8)
  O-phospho-D-serine + H2O = D-serine + phosphate [RHEA:24873]
  O-phospho-L-serine + H2O = L-serine + phosphate [RHEA:21208]
